# Protein biosynthesis > ribosome biogenesis > large ribosomal subunit (LSU) > LSU proteome > component RPL11

Organism: Petunia axillaris
Source: MapMan bin assignment (PLAZA 5.0)

Genes assigned to this bin (4):
Peaxi162Scf00229g01114, Peaxi162Scf00384g00127, Peaxi162Scf00469g00530, Peaxi162Scf00664g00003

Identifier: 17.1.2.1.11
Parent bin: Protein biosynthesis > ribosome biogenesis > large ribosomal subunit (LSU) > LSU proteome
